O-Antigen repeat unit biosynthesis - Streptomyces pluripotens
KEGG pathway splu00542
Organism: Streptomyces pluripotens (Prokaryotes > Bacteria > Actinomycetota > Streptomyces)
Derived from the reference map by orthology, which does not show that the pathway is active here.
Class: Metabolism > Glycan biosynthesis and metabolism

O-antigen is a repetitive glycan polymer synthesized as the most variable part in the lipopolysaccharide (LPS) biosynthesis (map00541). Structural diversity of O-antigen repeat units results from genetic diversity as summarized here for completely sequenced Escherichia coli genomes, many of which are for pathogenic strains.

Genes:
LK06_023185: undecaprenyl-phosphate alpha-N-acetylglucosaminyl 1-phosphate transferase [K02851; EC 2.7.8.33, 2.7.8.35]
LK06_014730: undecaprenyl-phosphate alpha-N-acetylglucosaminyl 1-phosphate transferase [K02851; EC 2.7.8.33, 2.7.8.35]
